FAD biosynthesis in Marinirhabdus gelatinilytica

Class: Cofactor biosynthesis. Proteins placed by automatic annotation (unreviewed entries).

Sub-pathway: FAD from FMN
Step 1 of 1: FAD synthase (EC 2.7.7.2); riboflavin kinase (EC 2.7.1.26). Genes: C8D94_101203 (A0A370QJ12)
  FMN + ATP + H(+) = FAD + diphosphate [RHEA:17237]
  riboflavin + ATP = FMN + ADP + H(+) [RHEA:14357]
